Organism: Ereboglobus luteus. Proteins placed by automatic annotation (unreviewed entries).

Member: glycine hydroxymethyltransferase (EC 2.1.2.1). Genes: glyA (CKA38_11440, A0A2U8E4K5)
  (6R)-5,10-methylene-5,6,7,8-tetrahydrofolate + glycine + H2O = (6S)-5,6,7,8-tetrahydrofolate + L-serine [RHEA:15481]
Member: methylenetetrahydrofolate reductase (NADH) (EC 1.5.1.54); methylenetetrahydrofolate reductase [NAD(P)H] (EC 1.5.1.20). Genes: metF (CKA38_07470, A0A2U8E2K2)
  (6S)-5-methyl-5,6,7,8-tetrahydrofolate + NAD(+) = (6R)-5,10-methylene-5,6,7,8-tetrahydrofolate + NADH + H(+) [RHEA:19821]
Member: formate--tetrahydrofolate ligase (EC 6.3.4.3). Genes: fhs (CKA38_10110, A0A2U8E3S7)
  (6S)-5,6,7,8-tetrahydrofolate + formate + ATP = (6R)-10-formyltetrahydrofolate + ADP + phosphate [RHEA:20221]
Member: methenyltetrahydrofolate cyclohydrolase (EC 3.5.4.9); methylenetetrahydrofolate dehydrogenase (NADP(+)) (EC 1.5.1.5). Genes: folD (CKA38_07900, A0A2U8E2S9)
  (6R)-5,10-methenyltetrahydrofolate + H2O = (6R)-10-formyltetrahydrofolate + H(+) [RHEA:23700]
  (6R)-5,10-methylene-5,6,7,8-tetrahydrofolate + NADP(+) = (6R)-5,10-methenyltetrahydrofolate + NADPH [RHEA:22812]

Pathway: tetrahydrofolate interconversion (one-carbon metabolism) in Ereboglobus luteus.
